Rhodobacter capsulatus H9

Carbohydrate-active enzymes of this genome, by CAZy family (locus or protein name [GenBank protein]).
Taxonomy ID: 1061
Lineage: cellular organisms; Bacteria; Pseudomonadati; Pseudomonadota; Alphaproteobacteria; Rhodobacterales; Rhodobacter group; Rhodobacter
Glycoside Hydrolases (GH) in 22 proteins; GlycosylTransferases (GT) in 39 proteins; Carbohydrate Esterases (CE) in 3 proteins; Carbohydrate-Binding Modules (CBM) in 4 proteins

GH1
  ACTTAH_10525 [XZQ38296.1]
GH3
  ACTTAH_14030 [XZQ35445.1]
  ACTTAH_05940 [XZQ37468.1]
GH13
  ACTTAH_10895 [XZQ34881.1]
GH19
  ACTTAH_07260 [XZQ37699.1]
GH23
  ACTTAH_07465 (fragment) [XZQ37737.1]
  ACTTAH_10710 [XZQ34845.1]
  ACTTAH_04065 [XZQ37111.1]
  ACTTAH_03475 [XZQ36996.1]
GH24
  ACTTAH_14430 [XZQ35520.1]
GH25
  ACTTAH_04210 [XZQ37139.1]
GH103
  ACTTAH_02750 [XZQ36864.1]
  ACTTAH_19705 [XZQ36442.1]
GH108
  ACTTAH_04355 [XZQ37165.1]
GH144
  ACTTAH_14035 [XZQ35446.1]
GH186
  ACTTAH_13750 [XZQ35395.1]
  ACTTAH_03450 [XZQ38315.1]
GHnc
  ACTTAH_10160 [XZQ38227.1]
  ACTTAH_01535 [XZQ36638.1]
  ACTTAH_19295 [XZQ36373.1]
GT2
  ACTTAH_18885 [XZQ36293.1]
  ACTTAH_07765 [XZQ37791.1]
  ACTTAH_03440 (MdoH) [XZQ38314.1]
  ACTTAH_02380 [XZQ36792.1]
GT2+GTnc
  ACTTAH_06725 [XZQ37606.1]
GT4
  ACTTAH_11415 [XZQ34972.1]
  ACTTAH_06700 [XZQ37601.1]
  ACTTAH_14680 [XZQ35568.1]
  ACTTAH_11405 [XZQ34970.1]
  ACTTAH_13010 (fragment) [XZQ35254.1]
  ACTTAH_18095 [XZQ36146.1]
  ACTTAH_06705 [XZQ37602.1]
GT4+GT2
  ACTTAH_02350 [XZQ38310.1]
GT5
  ACTTAH_10875 (GlgA) [XZQ34877.1]
GT14
  ACTTAH_01875 [XZQ36705.1]
  ACTTAH_14615 [XZQ35555.1]
GT19
  ACTTAH_09725 (LpxB) [XZQ38144.1]
GT21
  ACTTAH_18890 [XZQ36294.1]
GT25
  ACTTAH_17440 [XZQ36024.1]
GT28
  ACTTAH_05755 [XZQ37431.1]
GT30
  ACTTAH_02670 [XZQ36848.1]
  ACTTAH_04885 (fragment) [XZQ37265.1]
GT30+GT30
  ACTTAH_04880 (fragment) [XZQ37264.1]
GT35
  ACTTAH_10890 [XZQ34880.1]
GT41
  ACTTAH_12085 [XZQ35092.1]
GT51
  ACTTAH_19995 (PbpC) [XZQ36495.1]
  ACTTAH_19680 [XZQ36438.1]
  ACTTAH_02310 (MtgA) [XZQ36781.1]
GT107+GT107
  ACTTAH_18045 [XZQ36136.1]
GT119
  ACTTAH_05655 (RodA) [XZQ37411.1]
  ACTTAH_05750 [XZQ37430.1]
GTnc
  ACTTAH_13235 [XZQ35297.1]
  ACTTAH_09450 [XZQ38093.1]
  ACTTAH_01880 [XZQ36706.1]
  ACTTAH_09445 [XZQ38092.1]
  ACTTAH_12900 [XZQ35232.1]
  ACTTAH_11410 [XZQ34971.1]
CE4
  ACTTAH_15510 (PuuE) [XZQ35718.1]
CE9
  ACTTAH_19965 (NagA) [XZQ36490.1]
CE11
  ACTTAH_05795 (LpxC) [XZQ37439.1]
CBM48+GH13
  ACTTAH_10885 (GlgB) [XZQ34879.1]
  ACTTAH_10870 (GlgX) [XZQ34876.1]
CBM50
  ACTTAH_13445 [XZQ35337.1]
  ACTTAH_14060 [XZQ35451.1]